Organism: Citrus clementina
Source: MapMan bin assignment (PLAZA 5.0)

Genes assigned to this bin (1):
- LOC18052034 (nuclear pore complex protein NUP133)

MapMan bin: Protein translocation > nucleus > nucleocytoplasmic transport > nuclear pore complex (NPC) > outer ring > scaffold nucleoporin (NUP133)
Identifier: 23.5.1.1.1.3
Parent bin: Protein translocation > nucleus > nucleocytoplasmic transport > nuclear pore complex (NPC) > outer ring
